# PGSC0003DMG400018112 targets (part 1 of 2)

Organism: Solanum tuberosum
Source: PlantRegMap
Method: promoter scan with the factor's binding motif, no further support

Genes with the motif in their promoter (1661):
BSL2, F3'5'H, NAC2, PGSC0003DMG400000036, PGSC0003DMG400000085, PGSC0003DMG400000150, PGSC0003DMG400000161, PGSC0003DMG400000181, PGSC0003DMG400000202, PGSC0003DMG400000210, PGSC0003DMG400000231, PGSC0003DMG400000247, PGSC0003DMG400000277, PGSC0003DMG400000294, PGSC0003DMG400000327, PGSC0003DMG400000330, PGSC0003DMG400000364, PGSC0003DMG400000365, PGSC0003DMG400000371, PGSC0003DMG400000409, PGSC0003DMG400000455, PGSC0003DMG400000483, PGSC0003DMG400000576, PGSC0003DMG400000644, PGSC0003DMG400000697,
PGSC0003DMG400000706, PGSC0003DMG400000728, PGSC0003DMG400000749, PGSC0003DMG400000803, PGSC0003DMG400000810, PGSC0003DMG400000825, PGSC0003DMG400000889, PGSC0003DMG400000890, PGSC0003DMG400000980, PGSC0003DMG400000998, PGSC0003DMG400001026, PGSC0003DMG400001033, PGSC0003DMG400001048, PGSC0003DMG400001063, PGSC0003DMG400001082, PGSC0003DMG400001117, PGSC0003DMG400001186, PGSC0003DMG400001191, PGSC0003DMG400001329, PGSC0003DMG400001353, PGSC0003DMG400001367, PGSC0003DMG400001445, PGSC0003DMG400001455, PGSC0003DMG400001456, PGSC0003DMG400001464,
PGSC0003DMG400001528, PGSC0003DMG400001530, PGSC0003DMG400001553, PGSC0003DMG400001629, PGSC0003DMG400001736, PGSC0003DMG400001772, PGSC0003DMG400001788, PGSC0003DMG400001789, PGSC0003DMG400001802, PGSC0003DMG400001822, PGSC0003DMG400001823, PGSC0003DMG400001826, PGSC0003DMG400001847, PGSC0003DMG400002003, PGSC0003DMG400002014, PGSC0003DMG400002040, PGSC0003DMG400002118, PGSC0003DMG400002149, PGSC0003DMG400002227, PGSC0003DMG400002239, PGSC0003DMG400002241, PGSC0003DMG400002253, PGSC0003DMG400002277, PGSC0003DMG400002320, PGSC0003DMG400002375,
PGSC0003DMG400002380, PGSC0003DMG400002389, PGSC0003DMG400002408, PGSC0003DMG400002415, PGSC0003DMG400002527, PGSC0003DMG400002535, PGSC0003DMG400002575, PGSC0003DMG400002633, PGSC0003DMG400002655, PGSC0003DMG400002679, PGSC0003DMG400002729, PGSC0003DMG400002819, PGSC0003DMG400002831, PGSC0003DMG400002834, PGSC0003DMG400002942, PGSC0003DMG400003000, PGSC0003DMG400003001, PGSC0003DMG400003035, PGSC0003DMG400003050, PGSC0003DMG400003071, PGSC0003DMG400003094, PGSC0003DMG400003129, PGSC0003DMG400003141, PGSC0003DMG400003176, PGSC0003DMG400003177,
PGSC0003DMG400003186, PGSC0003DMG400003264, PGSC0003DMG400003284, PGSC0003DMG400003291, PGSC0003DMG400003295, PGSC0003DMG400003326, PGSC0003DMG400003334, PGSC0003DMG400003365, PGSC0003DMG400003569, PGSC0003DMG400003638, PGSC0003DMG400003717, PGSC0003DMG400003747, PGSC0003DMG400003828, PGSC0003DMG400003839, PGSC0003DMG400003844, PGSC0003DMG400003868, PGSC0003DMG400003877, PGSC0003DMG400003879, PGSC0003DMG400003886, PGSC0003DMG400003950, PGSC0003DMG400004007, PGSC0003DMG400004046, PGSC0003DMG400004055, PGSC0003DMG400004070, PGSC0003DMG400004093,
PGSC0003DMG400004096, PGSC0003DMG400004104, PGSC0003DMG400004247, PGSC0003DMG400004315, PGSC0003DMG400004348, PGSC0003DMG400004370, PGSC0003DMG400004372, PGSC0003DMG400004373, PGSC0003DMG400004394, PGSC0003DMG400004510, PGSC0003DMG400004514, PGSC0003DMG400004538, PGSC0003DMG400004585, PGSC0003DMG400004596, PGSC0003DMG400004599, PGSC0003DMG400004662, PGSC0003DMG400004694, PGSC0003DMG400004704, PGSC0003DMG400004810, PGSC0003DMG400004885, PGSC0003DMG400004929, PGSC0003DMG400004937, PGSC0003DMG400004994, PGSC0003DMG400005124, PGSC0003DMG400005219,
PGSC0003DMG400005282, PGSC0003DMG400005331, PGSC0003DMG400005333, PGSC0003DMG400005646, PGSC0003DMG400005648, PGSC0003DMG400005670, PGSC0003DMG400005709, PGSC0003DMG400005773, PGSC0003DMG400005778, PGSC0003DMG400005818, PGSC0003DMG400005849, PGSC0003DMG400005854, PGSC0003DMG400005867, PGSC0003DMG400005871, PGSC0003DMG400005883, PGSC0003DMG400005934, PGSC0003DMG400005967, PGSC0003DMG400006103, PGSC0003DMG400006109, PGSC0003DMG400006116, PGSC0003DMG400006228, PGSC0003DMG400006263, PGSC0003DMG400006378, PGSC0003DMG400006388, PGSC0003DMG400006389,
PGSC0003DMG400006418, PGSC0003DMG400006484, PGSC0003DMG400006612, PGSC0003DMG400006618, PGSC0003DMG400006620, PGSC0003DMG400006659, PGSC0003DMG400006747, PGSC0003DMG400006793, PGSC0003DMG400006802, PGSC0003DMG400006835, PGSC0003DMG400006918, PGSC0003DMG400006957, PGSC0003DMG400006993, PGSC0003DMG400007037, PGSC0003DMG400007098, PGSC0003DMG400007129, PGSC0003DMG400007218, PGSC0003DMG400007283, PGSC0003DMG400007292, PGSC0003DMG400007326, PGSC0003DMG400007337, PGSC0003DMG400007348, PGSC0003DMG400007365, PGSC0003DMG400007372, PGSC0003DMG400007383,
PGSC0003DMG400007405, PGSC0003DMG400007543, PGSC0003DMG400007569, PGSC0003DMG400007581, PGSC0003DMG400007645, PGSC0003DMG400007827, PGSC0003DMG400007881, PGSC0003DMG400007957, PGSC0003DMG400007995, PGSC0003DMG400008002, PGSC0003DMG400008004, PGSC0003DMG400008079, PGSC0003DMG400008107, PGSC0003DMG400008112, PGSC0003DMG400008123, PGSC0003DMG400008124, PGSC0003DMG400008131, PGSC0003DMG400008137, PGSC0003DMG400008145, PGSC0003DMG400008158, PGSC0003DMG400008215, PGSC0003DMG400008251, PGSC0003DMG400008270, PGSC0003DMG400008322, PGSC0003DMG400008367,
PGSC0003DMG400008410, PGSC0003DMG400008416, PGSC0003DMG400008462, PGSC0003DMG400008499, PGSC0003DMG400008507, PGSC0003DMG400008529, PGSC0003DMG400008535, PGSC0003DMG400008576, PGSC0003DMG400008580, PGSC0003DMG400008667, PGSC0003DMG400008709, PGSC0003DMG400008891, PGSC0003DMG400008927, PGSC0003DMG400008979, PGSC0003DMG400008980, PGSC0003DMG400009036, PGSC0003DMG400009081, PGSC0003DMG400009085, PGSC0003DMG400009097, PGSC0003DMG400009099, PGSC0003DMG400009128, PGSC0003DMG400009140, PGSC0003DMG400009150, PGSC0003DMG400009158, PGSC0003DMG400009163,
PGSC0003DMG400009170, PGSC0003DMG400009182, PGSC0003DMG400009264, PGSC0003DMG400009352, PGSC0003DMG400009405, PGSC0003DMG400009406, PGSC0003DMG400009417, PGSC0003DMG400009437, PGSC0003DMG400009504, PGSC0003DMG400009521, PGSC0003DMG400009526, PGSC0003DMG400009555, PGSC0003DMG400009573, PGSC0003DMG400009600, PGSC0003DMG400009626, PGSC0003DMG400009656, PGSC0003DMG400009793, PGSC0003DMG400009808, PGSC0003DMG400009890, PGSC0003DMG400009957, PGSC0003DMG400010118, PGSC0003DMG400010170, PGSC0003DMG400010175, PGSC0003DMG400010179, PGSC0003DMG400010180,
PGSC0003DMG400010257, PGSC0003DMG400010293, PGSC0003DMG400010308, PGSC0003DMG400010315, PGSC0003DMG400010404, PGSC0003DMG400010413, PGSC0003DMG400010482, PGSC0003DMG400010519, PGSC0003DMG400010528, PGSC0003DMG400010561, PGSC0003DMG400010566, PGSC0003DMG400010572, PGSC0003DMG400010648, PGSC0003DMG400010677, PGSC0003DMG400010742, PGSC0003DMG400010775, PGSC0003DMG400010825, PGSC0003DMG400010826, PGSC0003DMG400010941, PGSC0003DMG400011073, PGSC0003DMG400011114, PGSC0003DMG400011143, PGSC0003DMG400011154, PGSC0003DMG400011166, PGSC0003DMG400011216,
PGSC0003DMG400011238, PGSC0003DMG400011256, PGSC0003DMG400011276, PGSC0003DMG400011414, PGSC0003DMG400011434, PGSC0003DMG400011498, PGSC0003DMG400011527, PGSC0003DMG400011548, PGSC0003DMG400011588, PGSC0003DMG400011606, PGSC0003DMG400011644, PGSC0003DMG400011649, PGSC0003DMG400011703, PGSC0003DMG400011728, PGSC0003DMG400011789, PGSC0003DMG400011797, PGSC0003DMG400011817, PGSC0003DMG400011848, PGSC0003DMG400011851, PGSC0003DMG400011867, PGSC0003DMG400012134, PGSC0003DMG400012148, PGSC0003DMG400012149, PGSC0003DMG400012251, PGSC0003DMG400012270,
PGSC0003DMG400012282, PGSC0003DMG400012298, PGSC0003DMG400012319, PGSC0003DMG400012341, PGSC0003DMG400012411, PGSC0003DMG400012452, PGSC0003DMG400012479, PGSC0003DMG400012480, PGSC0003DMG400012555, PGSC0003DMG400012580, PGSC0003DMG400012605, PGSC0003DMG400012626, PGSC0003DMG400012668, PGSC0003DMG400012676, PGSC0003DMG400012740, PGSC0003DMG400012775, PGSC0003DMG400012785, PGSC0003DMG400012809, PGSC0003DMG400012876, PGSC0003DMG400012881, PGSC0003DMG400012999, PGSC0003DMG400013095, PGSC0003DMG400013121, PGSC0003DMG400013197, PGSC0003DMG400013269,
PGSC0003DMG400013311, PGSC0003DMG400013346, PGSC0003DMG400013357, PGSC0003DMG400013382, PGSC0003DMG400013404, PGSC0003DMG400013406, PGSC0003DMG400013412, PGSC0003DMG400013448, PGSC0003DMG400013456, PGSC0003DMG400013545, PGSC0003DMG400013599, PGSC0003DMG400013736, PGSC0003DMG400013744, PGSC0003DMG400013838, PGSC0003DMG400013844, PGSC0003DMG400013883, PGSC0003DMG400013933, PGSC0003DMG400014062, PGSC0003DMG400014121, PGSC0003DMG400014195, PGSC0003DMG400014251, PGSC0003DMG400014276, PGSC0003DMG400014287, PGSC0003DMG400014306, PGSC0003DMG400014334,
PGSC0003DMG400014395, PGSC0003DMG400014398, PGSC0003DMG400014399, PGSC0003DMG400014407, PGSC0003DMG400014424, PGSC0003DMG400014505, PGSC0003DMG400014527, PGSC0003DMG400014641, PGSC0003DMG400014669, PGSC0003DMG400014736, PGSC0003DMG400014737, PGSC0003DMG400014835, PGSC0003DMG400014905, PGSC0003DMG400015048, PGSC0003DMG400015099, PGSC0003DMG400015112, PGSC0003DMG400015113, PGSC0003DMG400015236, PGSC0003DMG400015245, PGSC0003DMG400015252, PGSC0003DMG400015273, PGSC0003DMG400015280, PGSC0003DMG400015303, PGSC0003DMG400015343, PGSC0003DMG400015370,
PGSC0003DMG400015381, PGSC0003DMG400015412, PGSC0003DMG400015427, PGSC0003DMG400015454, PGSC0003DMG400015507, PGSC0003DMG400015556, PGSC0003DMG400015612, PGSC0003DMG400015639, PGSC0003DMG400015643, PGSC0003DMG400015650, PGSC0003DMG400015724, PGSC0003DMG400015742, PGSC0003DMG400015750, PGSC0003DMG400015857, PGSC0003DMG400015930, PGSC0003DMG400015964, PGSC0003DMG400015966, PGSC0003DMG400015990, PGSC0003DMG400016047, PGSC0003DMG400016101, PGSC0003DMG400016140, PGSC0003DMG400016150, PGSC0003DMG400016158, PGSC0003DMG400016189, PGSC0003DMG400016200,
PGSC0003DMG400016201, PGSC0003DMG400016210, PGSC0003DMG400016238, PGSC0003DMG400016259, PGSC0003DMG400016263, PGSC0003DMG400016306, PGSC0003DMG400016313, PGSC0003DMG400016324, PGSC0003DMG400016367, PGSC0003DMG400016374, PGSC0003DMG400016394, PGSC0003DMG400016410, PGSC0003DMG400016423, PGSC0003DMG400016521, PGSC0003DMG400016532, PGSC0003DMG400016534, PGSC0003DMG400016669, PGSC0003DMG400016673, PGSC0003DMG400016712, PGSC0003DMG400016735, PGSC0003DMG400016744, PGSC0003DMG400016753, PGSC0003DMG400016785, PGSC0003DMG400016814, PGSC0003DMG400016822,
PGSC0003DMG400016825, PGSC0003DMG400016842, PGSC0003DMG400016868, PGSC0003DMG400016880, PGSC0003DMG400016882, PGSC0003DMG400016883, PGSC0003DMG400016963, PGSC0003DMG400016984, PGSC0003DMG400017009, PGSC0003DMG400017181, PGSC0003DMG400017259, PGSC0003DMG400017346, PGSC0003DMG400017354, PGSC0003DMG400017390, PGSC0003DMG400017393, PGSC0003DMG400017444, PGSC0003DMG400017447, PGSC0003DMG400017452, PGSC0003DMG400017455, PGSC0003DMG400017472, PGSC0003DMG400017491, PGSC0003DMG400017543, PGSC0003DMG400017561, PGSC0003DMG400017562, PGSC0003DMG400017563,
PGSC0003DMG400017589, PGSC0003DMG400017618, PGSC0003DMG400017643, PGSC0003DMG400017683, PGSC0003DMG400017691, PGSC0003DMG400017693, PGSC0003DMG400017694, PGSC0003DMG400017772, PGSC0003DMG400017788, PGSC0003DMG400017869, PGSC0003DMG400017881, PGSC0003DMG400017891, PGSC0003DMG400017909, PGSC0003DMG400017914, PGSC0003DMG400017957, PGSC0003DMG400017979, PGSC0003DMG400018002, PGSC0003DMG400018021, PGSC0003DMG400018162, PGSC0003DMG400018182, PGSC0003DMG400018194, PGSC0003DMG400018242, PGSC0003DMG400018276, PGSC0003DMG400018418, PGSC0003DMG400018428,
PGSC0003DMG400018429, PGSC0003DMG400018438, PGSC0003DMG400018515, PGSC0003DMG400018560, PGSC0003DMG400018566, PGSC0003DMG400018569, PGSC0003DMG400018581, PGSC0003DMG400018645, PGSC0003DMG400018747, PGSC0003DMG400018766, PGSC0003DMG400018967, PGSC0003DMG400018977, PGSC0003DMG400018984, PGSC0003DMG400018988, PGSC0003DMG400018990, PGSC0003DMG400019058, PGSC0003DMG400019123, PGSC0003DMG400019254, PGSC0003DMG400019265, PGSC0003DMG400019271, PGSC0003DMG400019301, PGSC0003DMG400019361, PGSC0003DMG400019389, PGSC0003DMG400019408, PGSC0003DMG400019414,
PGSC0003DMG400019476, PGSC0003DMG400019495, PGSC0003DMG400019521, PGSC0003DMG400019580, PGSC0003DMG400019609, PGSC0003DMG400019645, PGSC0003DMG400019653, PGSC0003DMG400019698, PGSC0003DMG400019734, PGSC0003DMG400019846, PGSC0003DMG400019871, PGSC0003DMG400019923, PGSC0003DMG400019926, PGSC0003DMG400019958, PGSC0003DMG400020007, PGSC0003DMG400020013, PGSC0003DMG400020014, PGSC0003DMG400020086, PGSC0003DMG400020110, PGSC0003DMG400020157, PGSC0003DMG400020304, PGSC0003DMG400020319, PGSC0003DMG400020475, PGSC0003DMG400020515, PGSC0003DMG400020544,
PGSC0003DMG400020592, PGSC0003DMG400020653, PGSC0003DMG400020660, PGSC0003DMG400020760, PGSC0003DMG400020763, PGSC0003DMG400020812, PGSC0003DMG400020814, PGSC0003DMG400020827, PGSC0003DMG400020861, PGSC0003DMG400020864, PGSC0003DMG400020922, PGSC0003DMG400020936, PGSC0003DMG400021081, PGSC0003DMG400021140, PGSC0003DMG400021158, PGSC0003DMG400021168, PGSC0003DMG400021230, PGSC0003DMG400021258, PGSC0003DMG400021259, PGSC0003DMG400021279, PGSC0003DMG400021302, PGSC0003DMG400021329, PGSC0003DMG400021378, PGSC0003DMG400021397, PGSC0003DMG400021418,
PGSC0003DMG400021516, PGSC0003DMG400021520, PGSC0003DMG400021535, PGSC0003DMG400021589, PGSC0003DMG400021603, PGSC0003DMG400021606, PGSC0003DMG400021626, PGSC0003DMG400021665, PGSC0003DMG400021702, PGSC0003DMG400021730, PGSC0003DMG400021741, PGSC0003DMG400021802, PGSC0003DMG400021807, PGSC0003DMG400021831, PGSC0003DMG400021850, PGSC0003DMG400021912, PGSC0003DMG400021990, PGSC0003DMG400022015, PGSC0003DMG400022155, PGSC0003DMG400022186, PGSC0003DMG400022190, PGSC0003DMG400022245, PGSC0003DMG400022248, PGSC0003DMG400022254, PGSC0003DMG400022448,
PGSC0003DMG400022449, PGSC0003DMG400022465, PGSC0003DMG400022476, PGSC0003DMG400022527, PGSC0003DMG400022529, PGSC0003DMG400022641, PGSC0003DMG400022705, PGSC0003DMG400022807, PGSC0003DMG400022822, PGSC0003DMG400022853, PGSC0003DMG400022883, PGSC0003DMG400022917, PGSC0003DMG400022998, PGSC0003DMG400023011, PGSC0003DMG400023037, PGSC0003DMG400023075, PGSC0003DMG400023292, PGSC0003DMG400023317, PGSC0003DMG400023353, PGSC0003DMG400023366, PGSC0003DMG400023382, PGSC0003DMG400023411, PGSC0003DMG400023512, PGSC0003DMG400023513, PGSC0003DMG400023536,
PGSC0003DMG400023588, PGSC0003DMG400023617, PGSC0003DMG400023637, PGSC0003DMG400023681, PGSC0003DMG400023689, PGSC0003DMG400023875, PGSC0003DMG400023877, PGSC0003DMG400023882, PGSC0003DMG400023930, PGSC0003DMG400023941, PGSC0003DMG400023984, PGSC0003DMG400024062, PGSC0003DMG400024071, PGSC0003DMG400024081, PGSC0003DMG400024111, PGSC0003DMG400024112, PGSC0003DMG400024117, PGSC0003DMG400024127, PGSC0003DMG400024186, PGSC0003DMG400024212, PGSC0003DMG400024220, PGSC0003DMG400024335, PGSC0003DMG400024356, PGSC0003DMG400024435, PGSC0003DMG400024475,
PGSC0003DMG400024482, PGSC0003DMG400024483, PGSC0003DMG400024495, PGSC0003DMG400024526, PGSC0003DMG400024575, PGSC0003DMG400024635, PGSC0003DMG400024651, PGSC0003DMG400024711, PGSC0003DMG400024719, PGSC0003DMG400024760, PGSC0003DMG400024763, PGSC0003DMG400024773, PGSC0003DMG400024799, PGSC0003DMG400024803, PGSC0003DMG400024810, PGSC0003DMG400024811, PGSC0003DMG400024840, PGSC0003DMG400024951, PGSC0003DMG400025008, PGSC0003DMG400025010, PGSC0003DMG400025041, PGSC0003DMG400025165, PGSC0003DMG400025199, PGSC0003DMG400025254, PGSC0003DMG400025384,
PGSC0003DMG400025463, PGSC0003DMG400025502, PGSC0003DMG400025528, PGSC0003DMG400025699, PGSC0003DMG400025839, PGSC0003DMG400025858, PGSC0003DMG400025864, PGSC0003DMG400025894, PGSC0003DMG400025927, PGSC0003DMG400026016, PGSC0003DMG400026064, PGSC0003DMG400026127, PGSC0003DMG400026163, PGSC0003DMG400026173, PGSC0003DMG400026183, PGSC0003DMG400026191, PGSC0003DMG400026213, PGSC0003DMG400026238, PGSC0003DMG400026247, PGSC0003DMG400026262, PGSC0003DMG400026283, PGSC0003DMG400026284, PGSC0003DMG400026305, PGSC0003DMG400026307, PGSC0003DMG400026326,
PGSC0003DMG400026343, PGSC0003DMG400026353, PGSC0003DMG400026365, PGSC0003DMG400026401, PGSC0003DMG400026410, PGSC0003DMG400026414, PGSC0003DMG400026438, PGSC0003DMG400026442, PGSC0003DMG400026465, PGSC0003DMG400026490, PGSC0003DMG400026552, PGSC0003DMG400026564, PGSC0003DMG400026567, PGSC0003DMG400026638, PGSC0003DMG400026651, PGSC0003DMG400026701, PGSC0003DMG400026828, PGSC0003DMG400026916, PGSC0003DMG400027030, PGSC0003DMG400027118, PGSC0003DMG400027130, PGSC0003DMG400027393, PGSC0003DMG400027426, PGSC0003DMG400027430, PGSC0003DMG400027457,
PGSC0003DMG400027535, PGSC0003DMG400027559, PGSC0003DMG400027588, PGSC0003DMG400027599, PGSC0003DMG400027600, PGSC0003DMG400027602, PGSC0003DMG400027667, PGSC0003DMG400027733, PGSC0003DMG400027763, PGSC0003DMG400027777, PGSC0003DMG400027806, PGSC0003DMG400027807, PGSC0003DMG400027861, PGSC0003DMG400027878, PGSC0003DMG400027890, PGSC0003DMG400027891, PGSC0003DMG400027892, PGSC0003DMG400027950, PGSC0003DMG400027954, PGSC0003DMG400027997, PGSC0003DMG400028004, PGSC0003DMG400028012, PGSC0003DMG400028038, PGSC0003DMG400028064, PGSC0003DMG400028073,
PGSC0003DMG400028095, PGSC0003DMG400028139, PGSC0003DMG400028156, PGSC0003DMG400028243, PGSC0003DMG400028275, PGSC0003DMG400028430, PGSC0003DMG400028445, PGSC0003DMG400028490, PGSC0003DMG400028491, PGSC0003DMG400028497, PGSC0003DMG400028502, PGSC0003DMG400028511, PGSC0003DMG400028558, PGSC0003DMG400028608, PGSC0003DMG400028630, PGSC0003DMG400028643, PGSC0003DMG400028662, PGSC0003DMG400028735, PGSC0003DMG400028736, PGSC0003DMG400028790, PGSC0003DMG400028793, PGSC0003DMG400028795, PGSC0003DMG400028855, PGSC0003DMG400028949, PGSC0003DMG400029041,
PGSC0003DMG400029083, PGSC0003DMG400029149, PGSC0003DMG400029273, PGSC0003DMG400029286, PGSC0003DMG400029305, PGSC0003DMG400029387, PGSC0003DMG400029401, PGSC0003DMG400029437, PGSC0003DMG400029477, PGSC0003DMG400029480, PGSC0003DMG400029587, PGSC0003DMG400029607, PGSC0003DMG400029644, PGSC0003DMG400029691, PGSC0003DMG400029704, PGSC0003DMG400029730, PGSC0003DMG400029754, PGSC0003DMG400029772, PGSC0003DMG400029776, PGSC0003DMG400029787, PGSC0003DMG400029845, PGSC0003DMG400029888, PGSC0003DMG400029937, PGSC0003DMG400029965, PGSC0003DMG400029979,
PGSC0003DMG400030041, PGSC0003DMG400030052, PGSC0003DMG400030101, PGSC0003DMG400030283, PGSC0003DMG400030302, PGSC0003DMG400030317, PGSC0003DMG400030338, PGSC0003DMG400030342, PGSC0003DMG400030409, PGSC0003DMG400030448, PGSC0003DMG400030571, PGSC0003DMG400030579, PGSC0003DMG400030642, PGSC0003DMG400030648, PGSC0003DMG400030664, PGSC0003DMG400030707, PGSC0003DMG400030721, PGSC0003DMG400030790, PGSC0003DMG400030915, PGSC0003DMG400030955, PGSC0003DMG400030957, PGSC0003DMG400030962, PGSC0003DMG400030966, PGSC0003DMG400031065, PGSC0003DMG400031069,
PGSC0003DMG400031074, PGSC0003DMG400031092, PGSC0003DMG400031139, PGSC0003DMG400031148, PGSC0003DMG400031150, PGSC0003DMG400031151, PGSC0003DMG400031216, PGSC0003DMG400031231, PGSC0003DMG400031244, PGSC0003DMG400031255, PGSC0003DMG400031259, PGSC0003DMG400031263, PGSC0003DMG400031284, PGSC0003DMG400031311, PGSC0003DMG400031789, PGSC0003DMG400031809, PGSC0003DMG400031816, PGSC0003DMG400032145, PGSC0003DMG400032151, PGSC0003DMG400032276, PGSC0003DMG400032496, PGSC0003DMG400032543, PGSC0003DMG400032825, PGSC0003DMG400033032, PGSC0003DMG400033063
